Organism: Enterococcus ureasiticus. Proteins placed by automatic annotation (unreviewed entries).

Sub-pathway: allantoate from (S)-allantoin
Step 1 of 1: allantoinase (EC 3.5.2.5). Genes: allB (BCR21_04785, A0A1E5GNL9)
  (S)-allantoin + H2O = allantoate + H(+) [RHEA:17029]

Pathway: (S)-allantoin degradation (nitrogen metabolism) in Enterococcus ureasiticus.
